Taurine and hypotaurine metabolism - Pseudarthrobacter defluvii
KEGG pathway pdel00430
Organism: Pseudarthrobacter defluvii (Prokaryotes > Bacteria > Actinomycetota > Pseudarthrobacter)
Derived from the reference map by orthology, which does not show that the pathway is active here.
Only part of this genome's gene assignments is listed here.
Class: Metabolism > Metabolism of other amino acids

## Phosphate acetyltransferase-acetate kinase pathway, acetyl-CoA => acetate (module M00579, complete in this genome)
Step 1: Acetyl-CoA <=> Acetyl phosphate. Acetyl-CoA + Orthophosphate <=> CoA + Acetyl phosphate (R00230, EC 2.3.1.8). Catalysed by phosphate acetyltransferase: pta (JCQ34_15415).
Step 2: Acetyl phosphate <=> Acetate. ATP + Acetate <=> ADP + Acetyl phosphate (R00315, EC 2.7.2.1). Catalysed by acetate kinase: JCQ34_15400.

## Further reactions
* L-Cysteate => Taurine. L-Cysteate <=> Taurine + CO2 (R01682, EC 4.1.1.15). Catalysed by glutamate decarboxylase: JCQ34_14670.
* L-Glutamate => 2-Oxoglutarate. L-Glutamate + NAD+ + H2O <=> 2-Oxoglutarate + Ammonia + NADH + H+ (R00243, EC 1.4.1.2). Catalysed by glutamate dehydrogenase: JCQ34_12285.
* Taurine => 5-L-Glutamyl-taurine. (5-L-Glutamyl)-peptide + Taurine <=> Peptide + 5-L-Glutamyl-taurine (R01687, EC 2.3.2.2). Catalysed by gamma-glutamyltranspeptidase / glutathione hydrolase: JCQ34_05105, ggt (JCQ34_18570).
* L-Alanine <=> Pyruvate. L-Alanine + NAD+ + H2O <=> Pyruvate + Ammonia + NADH + H+ (R00396, EC 1.4.1.1). Catalysed by alanine dehydrogenase: ald (JCQ34_18715).
* 3-Sulfino-L-alanine => Hypotaurine. 3-Sulfino-L-alanine <=> Hypotaurine + CO2 (R02466, EC 4.1.1.15). Catalysed by glutamate decarboxylase: JCQ34_14670.

## Modules complete in this genome
* Phosphate acetyltransferase-acetate kinase pathway, acetyl-CoA => acetate (M00579)
